# Streptomycin biosynthesis - Actinoalloteichus hoggarensis
KEGG pathway ahg00521
Organism: Actinoalloteichus hoggarensis (Prokaryotes > Bacteria > Actinomycetota > Actinoalloteichus)
Projected from a reference pathway through KEGG orthologs, so not all of it need apply to this organism.
Class: Metabolism > Biosynthesis of other secondary metabolites

[dTDP-L-Rha biosynthesis, Glc-1P => dTDP-L-Rha (module M00793, complete in this genome)]
1. D-Glucose 1-phosphate => dTDP-glucose. dTTP + D-Glucose 1-phosphate <=> Diphosphate + dTDP-glucose (R02328, EC 2.7.7.24). Catalysed by glucose-1-phosphate thymidylyltransferase: rmlA2 (AHOG_15125), rmlA1 (AHOG_02675).
2. dTDP-glucose => dTDP-4-oxo-6-deoxy-D-glucose. dTDP-glucose <=> dTDP-4-oxo-6-deoxy-D-glucose + H2O (R06513, EC 4.2.1.46). Catalysed by dTDP-glucose 4,6-dehydratase: strE1 (AHOG_09740), strE2 (AHOG_24585).
3. dTDP-4-oxo-6-deoxy-D-glucose <=> dTDP-4-dehydro-beta-L-rhamnose (R06514, EC 5.1.3.13). Catalysed by dTDP-4-dehydrorhamnose 3,5-epimerase: rmlC (AHOG_26585).
4. dTDP-4-dehydro-beta-L-rhamnose => dTDP-L-rhamnose. dTDP-L-rhamnose + NADP+ <=> dTDP-4-dehydro-beta-L-rhamnose + NADPH + H+ (R02777, EC 1.1.1.133). Catalysed by dTDP-4-dehydrorhamnose reductase: rmlD (AHOG_24580).

[Further reactions]
* D-Glucose 6-phosphate <=> 1D-myo-Inositol 3-phosphate (R07324, EC 5.5.1.4). Catalysed by myo-inositol-1-phosphate synthase: ino1 (AHOG_24985), ino2 (AHOG_27640).
* 1D-myo-Inositol 3-phosphate => myo-Inositol. 1D-myo-Inositol 3-phosphate + H2O <=> myo-Inositol + Orthophosphate (R01187, EC 3.1.3.25). Catalysed by myo-inositol-1(or 4)-monophosphatase: suhB2 (AHOG_07915), impA (AHOG_25435), suhB1 (AHOG_02490).
* D-Glucose => D-Glucose 6-phosphate. ATP + D-Glucose <=> ADP + D-Glucose 6-phosphate (R00299, EC 2.7.1.2). Catalysed by glucokinase: nagC5 (AHOG_27370), glkA2 (AHOG_22810), glkA1 (AHOG_08360).

[Modules complete in this genome]
* dTDP-L-Rha biosynthesis, Glc-1P => dTDP-L-Rha (M00793)
